Organism: Sistotremastrum niveocremeum HHB9708. Proteins placed by automatic annotation (unreviewed entries).

Member: UDP-N-acetylglucosamine--dolichyl-phosphate N-acetylglucosaminephosphotransferase (EC 2.7.8.15). Genes: SISNIDRAFT_454765 (A0A164UV35)
  a di-trans,poly-cis-dolichyl phosphate + UDP-N-acetyl-alpha-D-glucosamine = an N-acetyl-alpha-D-glucosaminyl-diphospho-di-trans,poly-cis-dolichol + UMP [RHEA:13289]
Member: dolichyldiphosphatase (EC 3.6.1.43). Genes: SISNIDRAFT_548760 (A0A164W6H9)
  a di-trans,poly-cis-dolichyl diphosphate + H2O = a di-trans,poly-cis-dolichyl phosphate + phosphate + H(+) [RHEA:14385]
Member: dolichyl-phosphate beta-D-mannosyltransferase (EC 2.4.1.83). Genes: SISNIDRAFT_475366 (A0A164R3B5)
  a di-trans,poly-cis-dolichyl phosphate + GDP-alpha-D-mannose = a di-trans,poly-cis-dolichyl beta-D-mannosyl phosphate + GDP [RHEA:21184]
Member: dolichyl-diphosphooligosaccharide--protein glycotransferase (EC 2.4.99.18). Genes: SISNIDRAFT_439568 (A0A164W6Q0)
  a di-trans,poly-cis-dolichyl diphosphooligosaccharide + L-asparaginyl-[protein] = N(4)-(oligosaccharide-(1->4)-N-acetyl-beta-D-glucosaminyl-(1->4)-N-acetyl-beta-D-glucosaminyl)-L-asparaginyl-[protein] + a di-trans,poly-cis-dolichyl diphosphate + H(+) [RHEA:22980]
Member: GDP-Man:Man2GlcNAc2-PP-dolichol alpha-1,6-mannosyltransferase (EC 2.4.1.257); GDP-Man:Man1GlcNAc2-PP-dolichol alpha-1,3-mannosyltransferase (EC 2.4.1.132). Genes: SISNIDRAFT_403353 (A0A165AAW4)
  an alpha-D-Man-(1->3)-beta-D-Man-(1->4)-beta-D-GlcNAc-(1->4)-alpha-D-GlcNAc-diphospho-di-trans,poly-cis-dolichol + GDP-alpha-D-mannose = an alpha-D-Man-(1->3)-[alpha-D-Man-(1->6)]-beta-D-Man-(1->4)-beta-D-GlcNAc-(1->4)-alpha-D-GlcNAc-diphospho-di-trans,poly-cis-dolichol + GDP + H(+) [RHEA:29519]
  a beta-D-Man-(1->4)-beta-D-GlcNAc-(1->4)-alpha-D-GlcNAc-diphospho-di-trans,poly-cis-dolichol + GDP-alpha-D-mannose = an alpha-D-Man-(1->3)-beta-D-Man-(1->4)-beta-D-GlcNAc-(1->4)-alpha-D-GlcNAc-diphospho-di-trans,poly-cis-dolichol + GDP + H(+) [RHEA:29515]
Member: GDP-Man:Man3GlcNAc2-PP-dolichol alpha-1,2-mannosyltransferase (EC 2.4.1.131). Genes: SISNIDRAFT_410993 (A0A164V1J1)
  an alpha-D-Man-(1->3)-[alpha-D-Man-(1->6)]-beta-D-Man-(1->4)-beta-D-GlcNAc-(1->4)-alpha-D-GlcNAc-diphospho-di-trans,poly-cis-dolichol + 2 GDP-alpha-D-mannose = an alpha-D-Man-(1->2)-alpha-D-Man-(1->2)-alpha-D-Man-(1->3)-[alpha-D-Man-(1->6)]-beta-D-Man-(1->4)-beta-D-GlcNAc-(1->4)-alpha-D-GlcNAc-diphospho-di-trans,poly-cis-dolichol + 2 GDP + 2 H(+) [RHEA:29523]
Member: dolichyl-P-Man:Man5GlcNAc2-PP-dolichol alpha-1,3-mannosyltransferase (EC 2.4.1.258). Genes: SISNIDRAFT_472109 (A0A165AJ09)
  an alpha-D-Man-(1->2)-alpha-D-Man-(1->2)-alpha-D-Man-(1->3)-[alpha-D-Man-(1->6)]-beta-D-Man-(1->4)-beta-D-GlcNAc-(1->4)-alpha-D-GlcNAc-diphospho-di-trans,poly-cis-dolichol + a di-trans,poly-cis-dolichyl beta-D-mannosyl phosphate = an alpha-D-Man-(1->2)-alpha-D-Man-(1->2)-alpha-D-Man-(1->3)-[alpha-D-Man-(1->3)-alpha-D-Man-(1->6)]-beta-D-Man-(1->4)-beta-D-GlcNAc-(1->4)-alpha-D-GlcNAc-diphospho-di-trans,poly-cis-dolichol + a di-trans,poly-cis-dolichyl phosphate + H(+) [RHEA:29527]
Member: dolichyl-P-Man:Man7GlcNAc2-PP-dolichol alpha-1,6-mannosyltransferase (EC 2.4.1.260). Genes: SISNIDRAFT_455762 (A0A164TPJ0)
  an alpha-D-Man-(1->2)-alpha-D-Man-(1->2)-alpha-D-Man-(1->3)-[alpha-D-Man-(1->2)-alpha-D-Man-(1->3)-alpha-D-Man-(1->6)]-beta-D-Man-(1->4)-beta-D-GlcNAc-(1->4)-alpha-D-GlcNAc-diphospho-di-trans,poly-cis-dolichol + a di-trans,poly-cis-dolichyl beta-D-mannosyl phosphate = an alpha-D-Man-(1->2)-alpha-D-Man-(1->2)-alpha-D-Man-(1->3)-[alpha-D-Man-(1->2)-alpha-D-Man-(1->3)-[alpha-D-Man-(1->6)]-alpha-D-Man-(1->6)]-beta-D-Man-(1->4)-beta-D-GlcNAc-(1->4)-alpha-D-GlcNAc-diphospho-di-trans,poly-cis-dolichol + a di-trans,poly-cis-dolichyl phosphate + H(+) [RHEA:29535]
Member: dolichyl-P-Glc:Glc1Man9GlcNAc2-PP-dolichol alpha-1,3-glucosyltransferase (EC 2.4.1.265). Genes: SISNIDRAFT_523380 (A0A164ZPQ9)
  an alpha-D-Glc-(1->3)-alpha-D-Man-(1->2)-alpha-D-Man-(1->2)-alpha-D-Man-(1->3)-[alpha-D-Man-(1->2)-alpha-D-Man-(1->3)-[alpha-D-Man-(1->2)-alpha-D-Man-(1->6)]-alpha-D-Man-(1->6)]-beta-D-Man-(1->4)-beta-D-GlcNAc-(1->4)-alpha-D-GlcNAc-diphospho-di-trans,poly-cis-dolichol + a di-trans,poly-cis-dolichyl beta-D-glucosyl phosphate = an alpha-D-Glc-(1->3)-alpha-D-Glc-(1->3)-alpha-D-Man-(1->2)-alpha-D-Man-(1->2)-alpha-D-Man-(1->3)-[alpha-D-Man-(1->2)-alpha-D-Man-(1->3)-[alpha-D-Man-(1->2)-alpha-D-Man-(1->6)]-alpha-D-Man-(1->6)]-beta-D-Man-(1->4)-beta-D-GlcNAc-(1->4)-alpha-D-GlcNAc-diphospho-di-trans,poly-cis-dolichol + a di-trans,poly-cis-dolichyl phosphate + H(+) [RHEA:31307]
Member: ditrans,polycis-polyprenyl diphosphate synthase [(2E,6E)-farnesyl diphosphate specific] (EC 2.5.1.87). Genes: SISNIDRAFT_548117 (A0A164XHT2)
  n isopentenyl diphosphate + (2E,6E)-farnesyl diphosphate = a di-trans,poly-cis-polyprenyl diphosphate + n diphosphate [RHEA:53008]
Member: dolichyl-phosphate-mannose--protein mannosyltransferase (EC 2.4.1.109). Genes: SISNIDRAFT_414843 (A0A164RWZ9), SISNIDRAFT_453202 (A0A164VNP3), SISNIDRAFT_472118 (A0A165AJN2)
  a di-trans,poly-cis-dolichyl beta-D-mannosyl phosphate + L-threonyl-[protein] = 3-O-(alpha-D-mannosyl)-L-threonyl-[protein] + a di-trans,poly-cis-dolichyl phosphate + H(+) [RHEA:53396]
  a di-trans,poly-cis-dolichyl beta-D-mannosyl phosphate + L-seryl-[protein] = 3-O-(alpha-D-mannosyl)-L-seryl-[protein] + a di-trans,poly-cis-dolichyl phosphate + H(+) [RHEA:17377]
Other members. Genes: SISNIDRAFT_430054 (A0A164S7M0), SISNIDRAFT_413261 (A0A164TDB8), SISNIDRAFT_507058 (A0A164UK74), SISNIDRAFT_424774 (A0A164XTE8), SISNIDRAFT_407206 (A0A164XV62), SISNIDRAFT_436315 (A0A164ZHD0), SISNIDRAFT_403410 (A0A165ACD8), SISNIDRAFT_448094 (A0A165ALR9)

Pathway: protein glycosylation (protein modification) in Sistotremastrum niveocremeum HHB9708.
